Nucleotide excision repair - Listeria ivanovii subsp. ivanovii PAM 55
KEGG pathway liv03420
Organism: Listeria ivanovii subsp. ivanovii PAM 55 (Prokaryotes > Bacteria > Bacilli > Listeria)
Projected from a reference pathway through KEGG orthologs, so not all of it need apply to this organism.
Class: Genetic Information Processing > Replication and repair

## Genes
* mfd (LIV_0184): Putative transcription-repair coupling factor [K03723; EC 5.6.2.4]
* uvrA (LIV_2398): Putative excinuclease ABC (subunit A) [K03701]
* uvrB (LIV_2399): Putative excinuclease ABC (subunit B) [K03702]
* uvrC (LIV_1171): Putative excinuclease ABC subunit C [K03703]
* pcrA (LIV_1736): Putative ATP-dependent DNA helicase [K03657; EC 5.6.2.4]
* polA (LIV_1521): Putative DNA polymerase I [K02335; EC 2.7.7.7]
* LIV_1735: Putative DNA ligase [K01972; EC 6.5.1.2]
* LIV_0126: Putative ATP dependent helicase [K10844; EC 5.6.2.3]
